UMP biosynthesis via de novo pathway in Deinococcus terrestris

Class: Pyrimidine metabolism. Proteins placed by automatic annotation (unreviewed entries).

Sub-pathway: (S)-dihydroorotate from bicarbonate
Step 1 of 3: carbamoyl-phosphate synthase (glutamine-hydrolyzing) (EC 6.3.5.5); glutaminase (EC 3.5.1.2). Genes: carA (F8S09_12170, A0A7X1NX56)
  hydrogencarbonate + L-glutamine + 2 ATP + H2O = carbamoyl phosphate + L-glutamate + 2 ADP + phosphate + 2 H(+) [RHEA:18633]
  L-glutamine + H2O = L-glutamate + NH4(+) [RHEA:15889]
Step 1 of 3: carbamoyl-phosphate synthase (glutamine-hydrolyzing) (EC 6.3.5.5); carbamoyl-phosphate synthase (ammonia) (EC 6.3.4.16). Genes: carB (F8S09_12230, A0A7X1NXA6)
  hydrogencarbonate + L-glutamine + 2 ATP + H2O = carbamoyl phosphate + L-glutamate + 2 ADP + phosphate + 2 H(+) [RHEA:18633]
  hydrogencarbonate + NH4(+) + 2 ATP = carbamoyl phosphate + 2 ADP + phosphate + 2 H(+) [RHEA:18029]
Step 2 of 3: aspartate carbamoyltransferase (EC 2.1.3.2). Genes: pyrB (F8S09_04825, A0A7X1NV58)
  carbamoyl phosphate + L-aspartate = N-carbamoyl-L-aspartate + phosphate + H(+) [RHEA:20013]
Step 3 of 3: dihydroorotase (EC 3.5.2.3). Genes: pyrC (F8S09_04830, A0A7X1NUE7)
  (S)-dihydroorotate + H2O = N-carbamoyl-L-aspartate + H(+) [RHEA:24296]

Sub-pathway: orotate from (S)-dihydroorotate (quinone route)
Step 1 of 1: dihydroorotate dehydrogenase (quinone) (EC 1.3.5.2). Genes: pyrD (F8S09_04835, A0A7X1NUG8)
  (S)-dihydroorotate + a quinone = orotate + a quinol [RHEA:30187]

Sub-pathway: UMP from orotate
Step 1 of 2: orotate phosphoribosyltransferase (EC 2.4.2.10). Genes: pyrE (F8S09_11045, A0A7X1NWQ6)
  orotidine 5'-phosphate + diphosphate = orotate + 5-phospho-alpha-D-ribose 1-diphosphate [RHEA:10380]
Step 2 of 2: orotidine-5'-phosphate decarboxylase (EC 4.1.1.23). Genes: pyrF (F8S09_04035, A0A7X1NUF1)
  orotidine 5'-phosphate + H(+) = UMP + CO2 [RHEA:11596]
